Chromatin organisation > histone chaperone activities > CAF1 histone chaperone complex > component CAF1c/MSI
Triticum aestivum, MapMan bin assignment (PLAZA 5.0)

Identifier: 12.2.1.3
Parent bin: Chromatin organisation > histone chaperone activities > CAF1 histone chaperone complex

Genes assigned to this bin (9):
- LOC123061746 (WD-40 repeat-containing protein MSI4)
- LOC123070380 (WD-40 repeat-containing protein MSI4)
- LOC123078839 (WD-40 repeat-containing protein MSI4)
- LOC123104623 (histone-binding protein MSI1)
- LOC123112892 (histone-binding protein MSI1)
- LOC123113217 (histone-binding protein MSI1 homolog)
- LOC123120909 (histone-binding protein MSI1 homolog)
- LOC123122404 (histone-binding protein MSI1)
- LOC123122733 (histone-binding protein MSI1 homolog)
